Lipoprotein biosynthesis (diacylglyceryl transfer) in Candidatus Pantoea soli

Class: Protein modification. Proteins placed by automatic annotation (unreviewed entries).

Member: phosphatidylglycerol--prolipoprotein diacylglyceryl transferase (EC 2.5.1.145). Genes: lgt (D8B20_13830, A0A518XFF3)
  L-cysteinyl-[prolipoprotein] + a 1,2-diacyl-sn-glycero-3-phospho-(1'-sn-glycerol) = an S-1,2-diacyl-sn-glyceryl-L-cysteinyl-[prolipoprotein] + sn-glycerol 1-phosphate + H(+) [RHEA:56712]
